Chlorella Ohadii GEM (fayazsoleymani/c_ohadii_GEM): 1D-myo-inositol hexakisphosphate biosynthesis I (from Ins(1,4,5)P3)
Organism: Chlorella ohadii
4 reactions and 9 genes.
The model file names no subsystems; reactions are grouped by the subsystem or pathway that their identifiers have in BiGG, VMH, KEGG or MetaCyc, so a group may be only a fragment of its pathway.

reaction | equation | compartment | EC | gene rule | PMID
myo-inositol-1,4,5,6-tetrakrisphosphate 3-kinase;myo-inositol (1,4,5,6)-tetrakisphosphate 3-phosphatase;myo-inositol-1,4,5,6-tetratrisphosphate 3-kinase;inositol-1,4,5,6-tetrakisphosphate 3-kinase | D-myo-inositol (1,4,5,6)-tetrakisphosphate [cytoplasm] + ATP [cytoplasm] + 2.32589e-05 prot_KAI7837626.1 [0] → D-myo-inositol 1,3,4,5,6-pentakisphosphate [cytoplasm] + H+ [cytoplasm] + ADP [cytoplasm] | several | 2.7.1.151 | KAI7844711.1 | -
neurosporene epsilon cyclase | all-trans neurosporene [chloroplast] → pmet_RXN-8040 [0] | several | 5.5.1.18 | KAI7843885.1 or KAI7843886.1 | -
dimethylallyltransferase;geranyl pyrophosphate synthase;geranyl diphosphate synthase;geranylpyrophosphate synthase;dimethylallyltranstransferase | prenyl diphosphate [cytoplasm] + isopentenyl diphosphate [cytoplasm] → pmet_GPPSYN-RXN [0] | several | 2.5.1.1 | KAI7838529.1 and KAI7838536.1 and KAI7842723.1 | -
2-aceto-2-hydroxy-butanoate | (S)-2-aceto-2-hydroxybutanoate [cytoplasm] → pmet_RXN-14106 [0] | several | 5.4.99.3 | KAI7837624.1 or KAI7837625.1 or KAI7837626.1 | -